One subsystem of ecModel_batch_improved (Yeast-Species-GEMs, ec_Lachancea_fermentati_GEM), a genome-scale metabolic model of Lachancea fermentati: 131 reactions and 50 genes.

1. 3-methyl-2-oxobutanoate decarboxylase, EC 4.1.1.-, 4.1.1.1, 4.1.1.43, 4.1.1.74
   3-methyl-2-oxobutanoate + H+ -> CO2 + isobutyraldehyde  (cytoplasm)
   Genes: A0A1G4MB06_LACFM or A0A1G4MFR8_LACFM or A0A1G4MFR8_LACFM

2. aldehyde dehydrogenase (isobutyl alcohol, NADP), EC 1.1.1.2
   H+ + isobutyraldehyde + NADPH -> isobutanol + NADP(+)  (cytoplasm)
   Genes: A0A1G4MB31_LACFM or A0A1G4MCX3_LACFM or A0A1G4M7E2_LACFM

3. aldehyde dehydrogenase (acetaldehyde, NADP), EC 1.2.1.4
   acetaldehyde + H2O + NADP(+) -> acetate + 2 H+ + NADPH  (cytoplasm)
   Genes: A0A1G4MIB6_LACFM or A0A1G4MIB6_LACFM or A0A1G4M7Q9_LACFM or A0A1G4MC91_LACFM

4. acetyl-CoA synthetase (arm)
   acetate + ATP + CoA -> pmet_r_0112  (cytoplasm)
   Genes: A0A1G4MJU6_LACFM or A0A1G4MCL2_LACFM

5. acetyl-CoA synthetase (No1)
   pmet_r_0112 + 4.1708e-06 prot_A0A1G4MJU6 -> acetyl-CoA + AMP + diphosphate  (cytoplasm)
   Genes: A0A1G4MJU6_LACFM

6. acetyl-CoA synthetase (No2)
   pmet_r_0112 + 4.1708e-06 prot_A0A1G4MCL2 -> acetyl-CoA + AMP + diphosphate  (cytoplasm)
   Genes: A0A1G4MCL2_LACFM

7. aldehyde dehydrogenase (indole-3-acetaldehyde, NADP), EC 1.2.1.4
   H2O + indol-3-ylacetaldehyde + NADP(+) -> 2 H+ + indole-3-acetate + NADPH  (cytoplasm)
   Genes: A0A1G4MIB6_LACFM or A0A1G4MIB6_LACFM or A0A1G4M7Q9_LACFM or A0A1G4MC91_LACFM

8. aldehyde dehydrogenase (isobutyl alcohol, NAD) (arm)
   H+ + isobutyraldehyde + NADH -> pmet_r_0182  (cytoplasm)
   Genes: A0A1G4M7H2_LACFM or A0A1G4MF63_LACFM or A0A1G4MBD6_LACFM or A0A1G4MBD6_LACFM or A0A1G4MBM3_LACFM

9. aldehyde dehydrogenase (isobutyl alcohol, NAD) (No1)
   8.0515e-06 prot_A0A1G4M7H2 + pmet_r_0182 -> isobutanol + NAD  (cytoplasm)
   Genes: A0A1G4M7H2_LACFM

10. aldehyde dehydrogenase (isobutyl alcohol, NAD) (No2)
   8.0515e-06 prot_A0A1G4MF63 + pmet_r_0182 -> isobutanol + NAD  (cytoplasm)
   Genes: A0A1G4MF63_LACFM

11. aldehyde dehydrogenase (isobutyl alcohol, NAD) (No3)
   8.0515e-06 prot_A0A1G4MBD6 + pmet_r_0182 -> isobutanol + NAD  (cytoplasm)
   Genes: A0A1G4MBD6_LACFM

12. aldehyde dehydrogenase (isobutyl alcohol, NAD) (No4)
   8.0515e-06 prot_A0A1G4MBM3 + pmet_r_0182 -> isobutanol + NAD  (cytoplasm)
   Genes: A0A1G4MBD6_LACFM

13. 3-methyl-2-oxopentanoate decarboxylase, EC 4.1.1.-, 4.1.1.1, 4.1.1.43, 4.1.1.74
   (S)-3-methyl-2-oxopentanoate + H+ -> 2-methylbutanal + CO2  (cytoplasm)
   Genes: A0A1G4MB06_LACFM or A0A1G4MFR8_LACFM or A0A1G4MFR8_LACFM

14. aldehyde dehydrogenase (2-methylbutanol, NADP), EC 1.1.1.-, 1.1.1.2
   2-methylbutanal + H+ + NADPH -> 2-methylbutanol + NADP(+)  (cytoplasm)
   Genes: A0A1G4MB31_LACFM or A0A1G4MCX3_LACFM or A0A1G4MEW5_LACFM or A0A1G4M7E2_LACFM

15. aldehyde dehydrogenase (2-methylbutanol, NAD) (arm)
   2-methylbutanal + H+ + NADH -> pmet_r_0166  (cytoplasm)
   Genes: A0A1G4M7H2_LACFM or A0A1G4MF63_LACFM or A0A1G4MBD6_LACFM or A0A1G4MBD6_LACFM or A0A1G4MBM3_LACFM

16. aldehyde dehydrogenase (2-methylbutanol, NAD) (No1)
   pmet_r_0166 + 8.0515e-06 prot_A0A1G4M7H2 -> 2-methylbutanol + NAD  (cytoplasm)
   Genes: A0A1G4M7H2_LACFM

17. aldehyde dehydrogenase (2-methylbutanol, NAD) (No2)
   pmet_r_0166 + 8.0515e-06 prot_A0A1G4MF63 -> 2-methylbutanol + NAD  (cytoplasm)
   Genes: A0A1G4MF63_LACFM

18. aldehyde dehydrogenase (2-methylbutanol, NAD) (No3)
   pmet_r_0166 + 8.0515e-06 prot_A0A1G4MBD6 -> 2-methylbutanol + NAD  (cytoplasm)
   Genes: A0A1G4MBD6_LACFM

19. aldehyde dehydrogenase (2-methylbutanol, NAD) (No4)
   pmet_r_0166 + 8.0515e-06 prot_A0A1G4MBM3 -> 2-methylbutanol + NAD  (cytoplasm)
   Genes: A0A1G4MBD6_LACFM

20. 4-methyl-2-oxopentanoate decarboxylase, EC 4.1.1.-
   4-methyl-2-oxopentanoate + H+ -> 3-methylbutanal + CO2  (cytoplasm)
   Genes: A0A1G4MB06_LACFM or A0A1G4MFR8_LACFM or A0A1G4MFR8_LACFM

21. aldehyde dehydrogenase (isoamyl alcohol, NADP), EC 1.1.1.2
   3-methylbutanal + H+ + NADPH -> isoamylol + NADP(+)  (cytoplasm)
   Genes: A0A1G4MB31_LACFM or A0A1G4MCX3_LACFM or A0A1G4M7E2_LACFM

22. aldehyde dehydrogenase (isoamyl alcohol, NAD) (arm)
   3-methylbutanal + H+ + NADH -> pmet_r_0179  (cytoplasm)
   Genes: A0A1G4M7H2_LACFM or A0A1G4MF63_LACFM or A0A1G4MBD6_LACFM or A0A1G4MBD6_LACFM or A0A1G4MBM3_LACFM

23. aldehyde dehydrogenase (isoamyl alcohol, NAD) (No1)
   8.0515e-06 prot_A0A1G4M7H2 + pmet_r_0179 -> isoamylol + NAD  (cytoplasm)
   Genes: A0A1G4M7H2_LACFM

24. aldehyde dehydrogenase (isoamyl alcohol, NAD) (No2)
   8.0515e-06 prot_A0A1G4MF63 + pmet_r_0179 -> isoamylol + NAD  (cytoplasm)
   Genes: A0A1G4MF63_LACFM

25. aldehyde dehydrogenase (isoamyl alcohol, NAD) (No3)
   8.0515e-06 prot_A0A1G4MBD6 + pmet_r_0179 -> isoamylol + NAD  (cytoplasm)
   Genes: A0A1G4MBD6_LACFM

26. aldehyde dehydrogenase (isoamyl alcohol, NAD) (No4)
   8.0515e-06 prot_A0A1G4MBM3 + pmet_r_0179 -> isoamylol + NAD  (cytoplasm)
   Genes: A0A1G4MBD6_LACFM

27. mitochondrial alcohol dehydrogenase, EC 1.1.1.1
   acetaldehyde + H+ + NADH -> ethanol + NAD  (mitochondrion)
   Genes: A0A1G4MI05_LACFM or A0A1G4MF63_LACFM or A0A1G4MBD6_LACFM or A0A1G4MBD6_LACFM or A0A1G4MBM3_LACFM

28. aldehyde dehydrogenase (2-methylbutanol, NAD), EC 1.1.1.1
   2-methylbutanal + H+ + NADH -> 2-methylbutanol + NAD  (mitochondrion)
   Genes: A0A1G4MI05_LACFM or A0A1G4MF63_LACFM or A0A1G4MBD6_LACFM or A0A1G4MBD6_LACFM or A0A1G4MBM3_LACFM

29. aldehyde dehydrogenase (2-phenylethanol, NAD), EC 1.1.1.1
   H+ + NADH + phenylacetaldehyde -> 2-phenylethanol + NAD  (mitochondrion)
   Genes: A0A1G4MI05_LACFM or A0A1G4MF63_LACFM or A0A1G4MBD6_LACFM or A0A1G4MBD6_LACFM or A0A1G4MBM3_LACFM

30. aldehyde dehydrogenase (2-phenylethanol, NADP), EC 1.1.1.2
   H+ + NADPH + phenylacetaldehyde -> 2-phenylethanol + NADP(+)  (cytoplasm)
   Genes: A0A1G4MB31_LACFM or A0A1G4MCX3_LACFM or A0A1G4M7E2_LACFM

31. aldehyde dehydrogenase (3-aminopropanal, NAD), EC 1.2.1.3
   3-aminopropanal + H2O + NAD -> beta-alanine + 2 H+ + NADH  (cytoplasm)
   Genes: A0A1G4MDK2_LACFM or A0A1G4M9Y4_LACFM or A0A1G4MDP3_LACFM

32. aldehyde dehydrogenase (acetylaldehyde, NAD), EC 1.2.1.5
   acetaldehyde + H2O + NAD -> acetate + 2 H+ + NADH  (mitochondrion)
   Genes: A0A1G4MIB6_LACFM or A0A1G4MIB6_LACFM or A0A1G4M7Q9_LACFM or A0A1G4MC91_LACFM

33. acetyl-CoA synthetase (arm)
   acetate + ATP + CoA -> pmet_r_0113  (mitochondrion)
   Genes: A0A1G4MJU6_LACFM or A0A1G4MCL2_LACFM

34. acetyl-CoA synthetase (No1)
   4.1708e-06 prot_A0A1G4MJU6 [cytoplasm] + pmet_r_0113 [mitochondrion] -> acetyl-CoA [mitochondrion] + AMP [mitochondrion] + diphosphate [mitochondrion]
   Genes: A0A1G4MJU6_LACFM

35. acetyl-CoA synthetase (No2)
   4.1708e-06 prot_A0A1G4MCL2 [cytoplasm] + pmet_r_0113 [mitochondrion] -> acetyl-CoA [mitochondrion] + AMP [mitochondrion] + diphosphate [mitochondrion]
   Genes: A0A1G4MCL2_LACFM

36. aldehyde dehydrogenase (acetylaldehyde, NADP), EC 1.2.1.5
   acetaldehyde + H2O + NADP(+) -> acetate + 2 H+ + NADPH  (mitochondrion)
   Genes: A0A1G4MIB6_LACFM or A0A1G4MIB6_LACFM or A0A1G4M7Q9_LACFM or A0A1G4MC91_LACFM

37. aldehyde dehydrogenase (indole-3-acetaldehyde, NAD), EC 1.2.1.5
   H2O + indol-3-ylacetaldehyde + NAD -> 2 H+ + indole-3-acetate + NADH  (mitochondrion)
   Genes: A0A1G4MIB6_LACFM or A0A1G4MIB6_LACFM or A0A1G4M7Q9_LACFM or A0A1G4MC91_LACFM

38. aldehyde dehydrogenase (indole-3-acetaldehyde, NADP), EC 1.2.1.5
   H2O + indol-3-ylacetaldehyde + NADP(+) -> 2 H+ + indole-3-acetate + NADPH  (mitochondrion)
   Genes: A0A1G4MIB6_LACFM or A0A1G4MIB6_LACFM or A0A1G4M7Q9_LACFM or A0A1G4MC91_LACFM

39. aldehyde dehydrogenase (isoamyl alcohol, NAD), EC 1.1.1.1
   3-methylbutanal + H+ + NADH -> isoamylol + NAD  (mitochondrion)
   Genes: A0A1G4MI05_LACFM or A0A1G4MF63_LACFM or A0A1G4MBD6_LACFM or A0A1G4MBD6_LACFM or A0A1G4MBM3_LACFM

40. aldehyde dehydrogenase (isobutyl alcohol, NAD), EC 1.1.1.1
   H+ + isobutyraldehyde + NADH -> isobutanol + NAD  (mitochondrion)
   Genes: A0A1G4MI05_LACFM or A0A1G4MF63_LACFM or A0A1G4MBD6_LACFM or A0A1G4MBD6_LACFM or A0A1G4MBM3_LACFM

41. aldehyde dehydrogenase (phenylacetaldehyde, NAD), EC 1.2.1.3
   H2O + NAD + phenylacetaldehyde -> 2 H+ + NADH + phenylacetic acid  (cytoplasm)
   Genes: A0A1G4MDK2_LACFM or A0A1G4MDP3_LACFM

42. aldehyde dehydrogenase (tryptophol, NAD), EC 1.1.1.1
   H+ + indol-3-ylacetaldehyde + NADH -> NAD + tryptophol  (mitochondrion)
   Genes: A0A1G4MI05_LACFM or A0A1G4MF63_LACFM or A0A1G4MBD6_LACFM or A0A1G4MBD6_LACFM or A0A1G4MBM3_LACFM

43. Aminobutyraldehyde dehydrogenase, EC 1.2.1.5
   4-aminobutanal + H2O + NAD -> gamma-aminobutyrate + 2 H+ + NADH  (mitochondrion)
   Genes: A0A1G4MIB6_LACFM or A0A1G4MIB6_LACFM or A0A1G4M7Q9_LACFM or A0A1G4MC91_LACFM

44. indole-3-pyruvate decarboxylase, EC 4.1.1.-, 4.1.1.1, 4.1.1.43, 4.1.1.74
   H+ + indole-3-pyruvate -> CO2 + indol-3-ylacetaldehyde  (cytoplasm)
   Genes: A0A1G4MB06_LACFM or A0A1G4MFR8_LACFM or A0A1G4MFR8_LACFM

45. aldehyde dehydrogenase (tryptophol, NAD) (arm)
   H+ + indol-3-ylacetaldehyde + NADH -> pmet_r_0186  (cytoplasm)
   Genes: A0A1G4M7H2_LACFM or A0A1G4MF63_LACFM or A0A1G4MBD6_LACFM or A0A1G4MBD6_LACFM or A0A1G4MBM3_LACFM

46. aldehyde dehydrogenase (tryptophol, NAD) (No1)
   8.0515e-06 prot_A0A1G4M7H2 + pmet_r_0186 -> NAD + tryptophol  (cytoplasm)
   Genes: A0A1G4M7H2_LACFM

47. aldehyde dehydrogenase (tryptophol, NAD) (No2)
   8.0515e-06 prot_A0A1G4MF63 + pmet_r_0186 -> NAD + tryptophol  (cytoplasm)
   Genes: A0A1G4MF63_LACFM

48. aldehyde dehydrogenase (tryptophol, NAD) (No3)
   8.0515e-06 prot_A0A1G4MBD6 + pmet_r_0186 -> NAD + tryptophol  (cytoplasm)
   Genes: A0A1G4MBD6_LACFM

49. aldehyde dehydrogenase (tryptophol, NAD) (No4)
   8.0515e-06 prot_A0A1G4MBM3 + pmet_r_0186 -> NAD + tryptophol  (cytoplasm)
   Genes: A0A1G4MBD6_LACFM

50. phosphoenolpyruvate carboxykinase, EC 4.1.1.49
   ATP + oxaloacetate -> ADP + CO2 + phosphoenolpyruvate  (cytoplasm)
   Genes: A0A1G4ME49_LACFM

51. enolase (reversible), EC 4.2.1.11
   H2O + phosphoenolpyruvate -> 2-phospho-D-glyceric acid  (cytoplasm)
   Genes: A0A1G4MJD1_LACFM or A0A1G4MCE7_LACFM

52. enolase, EC 4.2.1.11
   2-phospho-D-glyceric acid -> H2O + phosphoenolpyruvate  (cytoplasm)
   Genes: A0A1G4MJD1_LACFM or A0A1G4MCE7_LACFM

53. pyruvate kinase (No1)
   ADP + H+ + phosphoenolpyruvate + 1.1973e-06 prot_A0A1G4MCB7 -> ATP + pyruvate  (cytoplasm)
   Genes: A0A1G4MCB7_LACFM

54. pyruvate decarboxylase, EC 4.1.1.-, 4.1.1.1, 4.1.1.43, 4.1.1.74
   H+ + pyruvate -> acetaldehyde + CO2  (cytoplasm)
   Genes: A0A1G4MB06_LACFM or A0A1G4MFR8_LACFM or A0A1G4MFR8_LACFM

55. acetaldehyde condensation, EC 4.1.1.-, 4.1.1.1, 4.1.1.43, 4.1.1.74
   2 acetaldehyde -> (R)-acetoin  (cytoplasm)
   Genes: A0A1G4MB06_LACFM or A0A1G4MFR8_LACFM or A0A1G4MFR8_LACFM

56. pyruvate decarboxylase (acetoin-forming), EC 4.1.1.-, 4.1.1.1, 4.1.1.43, 4.1.1.74
   acetaldehyde + H+ + pyruvate -> (R)-acetoin + CO2  (cytoplasm)
   Genes: A0A1G4MB06_LACFM or A0A1G4MFR8_LACFM or A0A1G4MFR8_LACFM

57. alcohol dehydrogenase, (acetaldehyde to ethanol), EC 1.1.1.1
   acetaldehyde + H+ + NADH -> ethanol + NAD  (cytoplasm)
   Genes: A0A1G4MF63_LACFM or A0A1G4MBD6_LACFM or A0A1G4MBD6_LACFM or A0A1G4MBM3_LACFM

58. alcohol dehydrogenase (ethanol to acetaldehyde), EC 1.1.1.1
   ethanol + NAD -> acetaldehyde + H+ + NADH  (cytoplasm)
   Genes: A0A1G4MF63_LACFM or A0A1G4MBD6_LACFM or A0A1G4MBD6_LACFM or A0A1G4MBM3_LACFM

59. acetaldehyde dehydrogenase, EC 1.2.1.3
   acetaldehyde + H2O + NAD -> acetate + H+ + NADH  (cytoplasm)
   Genes: A0A1G4MIB6_LACFM or A0A1G4MDK2_LACFM or A0A1G4MIB6_LACFM or A0A1G4M7Q9_LACFM or A0A1G4M9Y4_LACFM or A0A1G4MDP3_LACFM or A0A1G4MC91_LACFM

60. phosphoglycerate mutase (reversible) (arm)
   2-phospho-D-glyceric acid -> pmet_r_0893_REV  (cytoplasm)
   Genes: A0A1G4MDH0_LACFM or A0A1G4M6U4_LACFM

61. phosphoglycerate mutase (reversible) (No1)
   5.2411e-07 prot_A0A1G4MDH0 + pmet_r_0893_REV -> 3-phosphonato-D-glycerate(3-)  (cytoplasm)
   Genes: A0A1G4MDH0_LACFM

62. phosphoglycerate mutase (arm)
   3-phosphonato-D-glycerate(3-) -> pmet_r_0893  (cytoplasm)
   Genes: A0A1G4MDH0_LACFM or A0A1G4M6U4_LACFM

63. phosphoglycerate mutase (No1)
   pmet_r_0893 + 5.2411e-07 prot_A0A1G4MDH0 -> 2-phospho-D-glyceric acid  (cytoplasm)
   Genes: A0A1G4MDH0_LACFM

64. phosphoglycerate mutase (No2)
   5.2411e-07 prot_A0A1G4M6U4 + pmet_r_0893 -> 2-phospho-D-glyceric acid  (cytoplasm)
   Genes: A0A1G4M6U4_LACFM

65. phosphoglycerate kinase (reversible) (No1)
   3-phosphonato-D-glycerate(3-) + ATP + 7.8468e-07 prot_A0A1G4MFW4 -> 1,3-bisphospho-D-glycerate + ADP  (cytoplasm)
   Genes: A0A1G4MFW4_LACFM

66. diphosphoglyceromutase (No1)
   1,3-bisphospho-D-glycerate + 5.2411e-07 prot_A0A1G4M6U4 -> 2,3-bisphospho-D-glyceric acid + H+  (cytoplasm)
   Genes: A0A1G4M6U4_LACFM

67. diphosphoglyceromutase (reversible) (No1)
   2,3-bisphospho-D-glyceric acid + H+ + 5.2411e-07 prot_A0A1G4M6U4 -> 1,3-bisphospho-D-glycerate  (cytoplasm)
   Genes: A0A1G4M6U4_LACFM

68. phosphoglycerate kinase (No1)
   1,3-bisphospho-D-glycerate + ADP + 2.8842e-07 prot_A0A1G4MFW4 -> 3-phosphonato-D-glycerate(3-) + ATP  (cytoplasm)
   Genes: A0A1G4MFW4_LACFM

69. glyceraldehyde-3-phosphate dehydrogenase (reversible) (No1)
   1,3-bisphospho-D-glycerate + H+ + NADH + 3.7742e-06 prot_A0A1G4MA13 -> glyceraldehyde 3-phosphate + NAD + phosphate  (cytoplasm)
   Genes: A0A1G4MA13_LACFM

70. glyceraldehyde-3-phosphate dehydrogenase (No1)
   glyceraldehyde 3-phosphate + NAD + phosphate + 9.5785e-06 prot_A0A1G4MA13 -> 1,3-bisphospho-D-glycerate + H+ + NADH  (cytoplasm)
   Genes: A0A1G4MA13_LACFM

71. fructose-bisphosphate aldolase (reversible) (No1)
   dihydroxyacetone phosphate + glyceraldehyde 3-phosphate + 0.13889 prot_A0A1G4MFG0 -> D-fructose 1,6-bisphosphate  (cytoplasm)
   Genes: A0A1G4MFG0_LACFM

72. fructose-bisphosphatase, EC 3.1.3.11
   D-fructose 1,6-bisphosphate + H2O -> D-fructose 6-phosphate + phosphate  (cytoplasm)
   Genes: A0A1G4MD88_LACFM

73. phosphofructokinase (arm)
   ATP + D-fructose 6-phosphate -> pmet_r_0886  (cytoplasm)
   Genes: A0A1G4M956_LACFM or A0A1G4MJ32_LACFM

74. phosphofructokinase (No1)
   pmet_r_0886 + 7.7809e-07 prot_A0A1G4M956 -> ADP + D-fructose 1,6-bisphosphate + H+  (cytoplasm)
   Genes: A0A1G4M956_LACFM

75. fructose-bisphosphate aldolase (No1)
   D-fructose 1,6-bisphosphate + 4.3066e-06 prot_A0A1G4MFG0 -> dihydroxyacetone phosphate + glyceraldehyde 3-phosphate  (cytoplasm)
   Genes: A0A1G4MFG0_LACFM

76. triose-phosphate isomerase (No1)
   dihydroxyacetone phosphate + 5.5556e-07 prot_A0A1G4MCS9 -> glyceraldehyde 3-phosphate  (cytoplasm)
   Genes: A0A1G4MCS9_LACFM

77. triose-phosphate isomerase (reversible) (No1)
   glyceraldehyde 3-phosphate + 1.6633e-08 prot_A0A1G4MCS9 -> dihydroxyacetone phosphate  (cytoplasm)
   Genes: A0A1G4MCS9_LACFM

78. D-fructose 1-phosphate D-glyceraldehyde-3-phosphate-lyase (reversible) (No1)
   D-glyceraldehyde + dihydroxyacetone phosphate + 0.13889 prot_A0A1G4MFG0 -> D-fructose 1-phosphate  (cytoplasm)
   Genes: A0A1G4MFG0_LACFM

79. D-fructose 1-phosphate D-glyceraldehyde-3-phosphate-lyase (No1)
   D-fructose 1-phosphate + 4.5687e-05 prot_A0A1G4MFG0 -> D-glyceraldehyde + dihydroxyacetone phosphate  (cytoplasm)
   Genes: A0A1G4MFG0_LACFM

80. sedoheptulose 1,7-bisphosphate D-glyceraldehyde-3-phosphate-lyase (reversible) (No1)
   D-erythrose 4-phosphate + dihydroxyacetone phosphate + 0.13889 prot_A0A1G4MFG0 -> sedoheptulose 1,7-bisphosphate  (cytoplasm)
   Genes: A0A1G4MFG0_LACFM

81. sedoheptulose bisphosphatase, EC 3.1.3.37
   sedoheptulose 1,7-bisphosphate -> phosphate + sedoheptulose 7-phosphate  (cytoplasm)
   Genes: A0A1G4MHC8_LACFM

82. phosphofructokinase (s7p) (arm)
   ATP + sedoheptulose 7-phosphate -> pmet_r_0887  (cytoplasm)
   Genes: A0A1G4M956_LACFM or A0A1G4MJ32_LACFM

83. phosphofructokinase (s7p) (No1)
   7.7809e-07 prot_A0A1G4M956 + pmet_r_0887 -> ADP + H+ + sedoheptulose 1,7-bisphosphate  (cytoplasm)
   Genes: A0A1G4M956_LACFM

84. sedoheptulose 1,7-bisphosphate D-glyceraldehyde-3-phosphate-lyase (No1)
   sedoheptulose 1,7-bisphosphate + 0.092593 prot_A0A1G4MFG0 -> D-erythrose 4-phosphate + dihydroxyacetone phosphate  (cytoplasm)
   Genes: A0A1G4MFG0_LACFM

85. phosphofructokinase (s7p) (No2)
   7.7809e-07 prot_A0A1G4MJ32 + pmet_r_0887 -> ADP + H+ + sedoheptulose 1,7-bisphosphate  (cytoplasm)
   Genes: A0A1G4MJ32_LACFM

86. phosphofructokinase (No2)
   pmet_r_0886 + 7.7809e-07 prot_A0A1G4MJ32 -> ADP + D-fructose 1,6-bisphosphate + H+  (cytoplasm)
   Genes: A0A1G4MJ32_LACFM

87. glucose-6-phosphate isomerase (reversible) (No1)
   D-fructose 6-phosphate + 4.2735e-07 prot_A0A1G4MIB5 -> D-glucose 6-phosphate  (cytoplasm)
   Genes: A0A1G4MIB5_LACFM

88. glucose-6-phosphate isomerase (No1)
   D-glucose 6-phosphate + 2.7778e-07 prot_A0A1G4MIB5 -> D-fructose 6-phosphate  (cytoplasm)
   Genes: A0A1G4MIB5_LACFM

89. phosphoglucomutase (No1)
   D-glucose 6-phosphate + 2.13101e-05 prot_A0A1G4ML24 -> D-glucose 1-phosphate  (cytoplasm)
   Genes: A0A1G4ML24_LACFM

90. phosphoglucomutase (reversible) (No1)
   D-glucose 1-phosphate + 1.7361 prot_A0A1G4ML24 -> D-glucose 6-phosphate  (cytoplasm)
   Genes: A0A1G4ML24_LACFM

91. phosphoglycerate mutase (reversible) (No2)
   5.2411e-07 prot_A0A1G4M6U4 + pmet_r_0893_REV -> 3-phosphonato-D-glycerate(3-)  (cytoplasm)
   Genes: A0A1G4M6U4_LACFM

92. acetyl-CoA synthetase nuclear (arm)
   acetate + ATP + CoA -> pmet_r_0114  (nucleus)
   Genes: A0A1G4MJU6_LACFM or A0A1G4MCL2_LACFM

93. acetyl-CoA synthetase nuclear (No1)
   4.1708e-06 prot_A0A1G4MJU6 [cytoplasm] + pmet_r_0114 [nucleus] -> acetyl-CoA [nucleus] + AMP [nucleus] + diphosphate [nucleus]
   Genes: A0A1G4MJU6_LACFM

94. acetyl-CoA synthetase nuclear (No2)
   4.1708e-06 prot_A0A1G4MCL2 [cytoplasm] + pmet_r_0114 [nucleus] -> acetyl-CoA [nucleus] + AMP [nucleus] + diphosphate [nucleus]
   Genes: A0A1G4MCL2_LACFM

95. aldehyde dehydrogenase (2-phenylethanol, NAD) (arm)
   H+ + NADH + phenylacetaldehyde -> pmet_r_0169  (cytoplasm)
   Genes: A0A1G4M7H2_LACFM or A0A1G4MF63_LACFM or A0A1G4MBD6_LACFM or A0A1G4MBD6_LACFM or A0A1G4MBM3_LACFM

96. aldehyde dehydrogenase (2-phenylethanol, NAD) (No1)
   8.0515e-06 prot_A0A1G4M7H2 + pmet_r_0169 -> 2-phenylethanol + NAD  (cytoplasm)
   Genes: A0A1G4M7H2_LACFM

97. aldehyde dehydrogenase (2-phenylethanol, NAD) (No2)
   8.0515e-06 prot_A0A1G4MF63 + pmet_r_0169 -> 2-phenylethanol + NAD  (cytoplasm)
   Genes: A0A1G4MF63_LACFM

98. aldehyde dehydrogenase (2-phenylethanol, NAD) (No3)
   8.0515e-06 prot_A0A1G4MBD6 + pmet_r_0169 -> 2-phenylethanol + NAD  (cytoplasm)
   Genes: A0A1G4MBD6_LACFM

99. aldehyde dehydrogenase (2-phenylethanol, NAD) (No4)
   8.0515e-06 prot_A0A1G4MBM3 + pmet_r_0169 -> 2-phenylethanol + NAD  (cytoplasm)
   Genes: A0A1G4MBD6_LACFM

100. formaldehyde dehydrogenase (No1)
   formaldehyde + glutathione + NAD + 3.1458e-06 prot_A0A1G4M7H2 -> H+ + NADH + S-formylglutathione  (cytoplasm)
   Genes: A0A1G4M7H2_LACFM

101. glycine cleavage system (No1)
   L-glycine [mitochondrion] + NAD [mitochondrion] + THF [mitochondrion] + 3.0899e-07 prot_A0A1G4M885 [cytoplasm] + 3.0899e-07 prot_A0A1G4M992 [cytoplasm] + 3.0899e-07 prot_A0A1G4MCK6 [cytoplasm] + 3.0899e-07 prot_A0A1G4MCM7 [cytoplasm] -> 5,10-methylenetetrahydrofolate [mitochondrion] + ammonium [mitochondrion] + CO2 [mitochondrion] + NADH [mitochondrion]
   Genes: A0A1G4MCK6_LACFM and A0A1G4MCM7_LACFM and A0A1G4M885_LACFM and A0A1G4M992_LACFM

102. hexokinase (D-fructose:ATP) (arm)
   ATP + D-fructose -> pmet_r_0533  (cytoplasm)
   Genes: A0A1G4M6F6_LACFM or A0A1G4MGK5_LACFM

103. hexokinase (D-fructose:ATP) (No1)
   pmet_r_0533 + 4.9781e-06 prot_A0A1G4M6F6 -> ADP + D-fructose 6-phosphate + H+  (cytoplasm)
   Genes: A0A1G4M6F6_LACFM

104. hexokinase (D-fructose:ATP) (No2)
   pmet_r_0533 + 4.9781e-06 prot_A0A1G4MGK5 -> ADP + D-fructose 6-phosphate + H+  (cytoplasm)
   Genes: A0A1G4MGK5_LACFM

105. hexokinase (D-glucose:ATP) (arm)
   ATP + D-glucose -> pmet_r_0534  (cytoplasm)
   Genes: A0A1G4M6F6_LACFM or A0A1G4MGT1_LACFM or A0A1G4MGK5_LACFM

106. hexokinase (D-glucose:ATP) (No1)
   4.9781e-06 prot_A0A1G4M6F6 + pmet_r_0534 -> ADP + D-glucose 6-phosphate + H+  (cytoplasm)
   Genes: A0A1G4M6F6_LACFM

107. hexokinase (D-glucose:ATP) (No2)
   pmet_r_0534 + 4.9781e-06 prot_A0A1G4MGT1 -> ADP + D-glucose 6-phosphate + H+  (cytoplasm)
   Genes: A0A1G4MGT1_LACFM

108. hexokinase (D-glucose:ATP) (No3)
   4.9781e-06 prot_A0A1G4MGK5 + pmet_r_0534 -> ADP + D-glucose 6-phosphate + H+  (cytoplasm)
   Genes: A0A1G4MGK5_LACFM

109. hexokinase (D-mannose:ATP) (arm)
   ATP + D-mannose -> pmet_r_0535  (cytoplasm)
   Genes: A0A1G4M6F6_LACFM or A0A1G4MGK5_LACFM

110. hexokinase (D-mannose:ATP) (No1)
   4.9781e-06 prot_A0A1G4M6F6 + pmet_r_0535 -> ADP + D-mannose 6-phosphate + H+  (cytoplasm)
   Genes: A0A1G4M6F6_LACFM

111. hexokinase (D-mannose:ATP) (No2)
   4.9781e-06 prot_A0A1G4MGK5 + pmet_r_0535 -> ADP + D-mannose 6-phosphate + H+  (cytoplasm)
   Genes: A0A1G4MGK5_LACFM

112. pyruvate dehydrogenase (No1)
   CoA [mitochondrion] + NAD [mitochondrion] + pyruvate [mitochondrion] + 3.9739e-06 prot_A0A1G4M885 [cytoplasm] + 3.9739e-06 prot_A0A1G4M705 [cytoplasm] + 3.9739e-06 prot_A0A1G4M9M1 [cytoplasm] + 3.9739e-06 prot_A0A1G4ME52 [cytoplasm] + 3.9739e-06 prot_A0A1G4MKI1 [cytoplasm] -> acetyl-CoA [mitochondrion] + CO2 [mitochondrion] + NADH [mitochondrion]
   Genes: A0A1G4M9M1_LACFM and A0A1G4MKI1_LACFM and A0A1G4M885_LACFM and A0A1G4M705_LACFM and A0A1G4ME52_LACFM

113. tetrahydrofolate aminomethyltransferase (No1)
   5,10-methenyl-THF [mitochondrion] + H2O [mitochondrion] + 3.0899e-07 prot_A0A1G4M885 [cytoplasm] + 3.0899e-07 prot_A0A1G4M992 [cytoplasm] + 3.0899e-07 prot_A0A1G4MCK6 [cytoplasm] + 3.0899e-07 prot_A0A1G4MCM7 [cytoplasm] -> 5-formyltetrahydrofolic acid [mitochondrion] + H+ [mitochondrion]
   Genes: A0A1G4MCK6_LACFM and A0A1G4MCM7_LACFM and A0A1G4M885_LACFM and A0A1G4M992_LACFM

114. UDPglucose 4-epimerase, EC 5.1.3.2, 5.1.3.3
   UDP-D-glucose -> UDP-D-galactose  (cytoplasm)
   Genes: A0A1G4ML49_LACFM

115. UDPglucose 4-epimerase (reversible), EC 5.1.3.2, 5.1.3.3
   UDP-D-galactose -> UDP-D-glucose  (cytoplasm)
   Genes: A0A1G4ML49_LACFM

116. glycine-cleavage complex (lipoamide) (No1)
   H+ [mitochondrion] + L-glycine [mitochondrion] + lipoamide [mitochondrion] + 4.2801e-07 prot_A0A1G4M885 [cytoplasm] + 4.2801e-07 prot_A0A1G4M992 [cytoplasm] + 4.2801e-07 prot_A0A1G4MCK6 [cytoplasm] + 4.2801e-07 prot_A0A1G4MCM7 [cytoplasm] -> CO2 [mitochondrion] + S(8)-aminomethyldihydrolipoamide [mitochondrion]
   Genes: A0A1G4MCK6_LACFM and A0A1G4MCM7_LACFM and A0A1G4M885_LACFM and A0A1G4M992_LACFM

117. glycine-cleavage system (lipoamide) (No1)
   S(8)-aminomethyldihydrolipoamide [mitochondrion] + THF [mitochondrion] + 3.0899e-07 prot_A0A1G4M885 [cytoplasm] + 3.0899e-07 prot_A0A1G4M992 [cytoplasm] + 3.0899e-07 prot_A0A1G4MCK6 [cytoplasm] + 3.0899e-07 prot_A0A1G4MCM7 [cytoplasm] -> 5,10-methylenetetrahydrofolate [mitochondrion] + ammonium [mitochondrion] + dihydrolipoamide [mitochondrion]
   Genes: A0A1G4MCK6_LACFM and A0A1G4MCM7_LACFM and A0A1G4M885_LACFM and A0A1G4M992_LACFM

118. glycine-cleavage complex (lipoamide) (arm)
   dihydrolipoamide + NAD -> pmet_r_0505  (mitochondrion)
   Genes: (A0A1G4MCK6_LACFM and A0A1G4MCM7_LACFM and A0A1G4M885_LACFM and A0A1G4M992_LACFM) or (A0A1G4MJZ1_LACFM and A0A1G4M885_LACFM and A0A1G4ME35_LACFM)

119. glycine-cleavage complex (lipoamide) (No1)
   3.0899e-07 prot_A0A1G4M885 [cytoplasm] + 3.0899e-07 prot_A0A1G4M992 [cytoplasm] + 3.0899e-07 prot_A0A1G4MCK6 [cytoplasm] + 3.0899e-07 prot_A0A1G4MCM7 [cytoplasm] + pmet_r_0505 [mitochondrion] -> H+ [mitochondrion] + lipoamide [mitochondrion] + NADH [mitochondrion]
   Genes: A0A1G4MCK6_LACFM and A0A1G4MCM7_LACFM and A0A1G4M885_LACFM and A0A1G4M992_LACFM

120. oxoglutarate dehydrogenase (lipoamide) (No1)
   2-oxoglutarate [mitochondrion] + H+ [mitochondrion] + lipoamide [mitochondrion] + 4.2801e-07 prot_A0A1G4M885 [cytoplasm] + 4.2801e-07 prot_A0A1G4ME35 [cytoplasm] + 4.2801e-07 prot_A0A1G4MJZ1 [cytoplasm] -> CO2 [mitochondrion] + S(8)-succinyldihydrolipoamide [mitochondrion]
   Genes: A0A1G4MJZ1_LACFM and A0A1G4M885_LACFM and A0A1G4ME35_LACFM

121. oxoglutarate dehydrogenase (dihydrolipoamide S-succinyltransferase) (No1)
   CoA [mitochondrion] + S(8)-succinyldihydrolipoamide [mitochondrion] + 3.0899e-07 prot_A0A1G4M885 [cytoplasm] + 3.0899e-07 prot_A0A1G4ME35 [cytoplasm] + 3.0899e-07 prot_A0A1G4MJZ1 [cytoplasm] -> dihydrolipoamide [mitochondrion] + succinyl-CoA [mitochondrion]
   Genes: A0A1G4MJZ1_LACFM and A0A1G4M885_LACFM and A0A1G4ME35_LACFM

122. glycine-cleavage complex (lipoamide) (No2)
   3.0899e-07 prot_A0A1G4M885 [cytoplasm] + pmet_r_0505 [mitochondrion] + 3.0899e-07 prot_A0A1G4ME35 [cytoplasm] + 3.0899e-07 prot_A0A1G4MJZ1 [cytoplasm] -> H+ [mitochondrion] + lipoamide [mitochondrion] + NADH [mitochondrion]
   Genes: A0A1G4MJZ1_LACFM and A0A1G4M885_LACFM and A0A1G4ME35_LACFM

123. glycine-cleavage complex (lipoylprotein) (No1)
   H+ [mitochondrion] + L-glycine [mitochondrion] + lipoylprotein [mitochondrion] + 3.0899e-07 prot_A0A1G4M885 [cytoplasm] + 3.0899e-07 prot_A0A1G4M992 [cytoplasm] + 3.0899e-07 prot_A0A1G4MCK6 [cytoplasm] + 3.0899e-07 prot_A0A1G4MCM7 [cytoplasm] -> CO2 [mitochondrion] + S(8)-aminomethyldihydrolipoylprotein [mitochondrion]
   Genes: A0A1G4MCK6_LACFM and A0A1G4MCM7_LACFM and A0A1G4M885_LACFM and A0A1G4M992_LACFM

124. glycine-cleavage complex (lipoylprotein) (No1)
   S(8)-aminomethyldihydrolipoylprotein [mitochondrion] + THF [mitochondrion] + 3.0899e-07 prot_A0A1G4M885 [cytoplasm] + 3.0899e-07 prot_A0A1G4M992 [cytoplasm] + 3.0899e-07 prot_A0A1G4MCK6 [cytoplasm] + 3.0899e-07 prot_A0A1G4MCM7 [cytoplasm] -> 5,10-methylenetetrahydrofolate [mitochondrion] + ammonium [mitochondrion] + dihydrolipoylprotein [mitochondrion]
   Genes: A0A1G4MCK6_LACFM and A0A1G4MCM7_LACFM and A0A1G4M885_LACFM and A0A1G4M992_LACFM

125. glycine-cleavage complex (lipoylprotein) (No1)
   dihydrolipoylprotein [mitochondrion] + NAD [mitochondrion] + 3.0899e-07 prot_A0A1G4M885 [cytoplasm] + 3.0899e-07 prot_A0A1G4M992 [cytoplasm] + 3.0899e-07 prot_A0A1G4MCK6 [cytoplasm] + 3.0899e-07 prot_A0A1G4MCM7 [cytoplasm] -> H+ [mitochondrion] + lipoylprotein [mitochondrion] + NADH [mitochondrion]
   Genes: A0A1G4MCK6_LACFM and A0A1G4MCM7_LACFM and A0A1G4M885_LACFM and A0A1G4M992_LACFM

126. phosphopentomutase (arm)
   alpha-D-ribose 1-phosphate(2-) -> pmet_r_0907  (cytoplasm)
   Genes: A0A1G4ML24_LACFM or A0A1G4MHQ5_LACFM

127. phosphopentomutase (No1)
   1.7361 prot_A0A1G4ML24 + pmet_r_0907 -> ribose-5-phosphate  (cytoplasm)
   Genes: A0A1G4ML24_LACFM

128. phosphopentomutase (reversible) (arm)
   ribose-5-phosphate -> pmet_r_0907_REV  (cytoplasm)
   Genes: A0A1G4ML24_LACFM or A0A1G4MHQ5_LACFM

129. phosphopentomutase (reversible) (No1)
   1.7361 prot_A0A1G4ML24 + pmet_r_0907_REV -> alpha-D-ribose 1-phosphate(2-)  (cytoplasm)
   Genes: A0A1G4ML24_LACFM

130. phosphopentomutase (reversible) (No2)
   1.7361 prot_A0A1G4MHQ5 + pmet_r_0907_REV -> alpha-D-ribose 1-phosphate(2-)  (cytoplasm)
   Genes: A0A1G4MHQ5_LACFM

131. phosphopentomutase (No2)
   pmet_r_0907 + 1.7361 prot_A0A1G4MHQ5 -> ribose-5-phosphate  (cytoplasm)
   Genes: A0A1G4MHQ5_LACFM

Subsystem: Gluconeogenesis